MapMan bin: Coenzyme metabolism > tetrapyrrol biosynthesis > heme biosynthesis and modification > phytochromobilin synthase
Species: Coffea canephora
Database: MapMan bin assignment (PLAZA 5.0)
Identifier: 7.12.5.3
Parent bin: Coenzyme metabolism > tetrapyrrol biosynthesis > heme biosynthesis and modification

Genes assigned to this bin (1):
- Cc01_g05830
